Lipid metabolism > fatty acid biosynthesis > fatty acid desaturation > electron supply
Utricularia gibba, MapMan bin assignment (PLAZA 5.0)

Identifier: 5.1.7.1
Parent bin: Lipid metabolism > fatty acid biosynthesis > fatty acid desaturation
Child terms with annotated genes: Lipid metabolism > fatty acid biosynthesis > fatty acid desaturation > electron supply > cytochrome electron shuttle hemoprotein (Cyt-b5) (7)

Lipid metabolism > fatty acid biosynthesis > fatty acid desaturation > electron supply > cytochrome electron shuttle hemoprotein (Cyt-b5) (7):
- unitig_0.g1071
- unitig_0.g319
- unitig_26.g9442
- unitig_749.g13587
- unitig_8.g4996
- unitig_899.g15021
- unitig_90.g27517
